L-leucine degradation in Psophia crepitans

Class: Amino-acid degradation. Proteins placed by automatic annotation (unreviewed entries).

Sub-pathway: (S)-3-hydroxy-3-methylglutaryl-CoA from 3-isovaleryl-CoA
Step 1 of 3: isovaleryl-CoA dehydrogenase (EC 1.3.8.4); short-chain acyl-CoA dehydrogenase (EC 1.3.8.1). Genes: Ivd (PSOCRE_R07781, A0A7K9XE70)
  3-methylbutanoyl-CoA + oxidized [electron-transfer flavoprotein] + H(+) = 3-methylbut-2-enoyl-CoA + reduced [electron-transfer flavoprotein] [RHEA:12276]
  hexanoyl-CoA + oxidized [electron-transfer flavoprotein] + H(+) = (2E)-hexenoyl-CoA + reduced [electron-transfer flavoprotein] [RHEA:43464]
  pentanoyl-CoA + oxidized [electron-transfer flavoprotein] + H(+) = (2E)-pentenoyl-CoA + reduced [electron-transfer flavoprotein] [RHEA:43456]
  butanoyl-CoA + oxidized [electron-transfer flavoprotein] + H(+) = (2E)-butenoyl-CoA + reduced [electron-transfer flavoprotein] [RHEA:24004]
Step 2 of 3: methylcrotonoyl-CoA carboxylase (EC 6.4.1.4). Genes: Mccc2_0 (PSOCRE_R04276, A0A7K9X1V2), Mccc2_1 (PSOCRE_R07264, A0A7K9XG43)
  3-methylbut-2-enoyl-CoA + hydrogencarbonate + ATP = 3-methyl-(2E)-glutaconyl-CoA + ADP + phosphate + H(+) [RHEA:13589]
